Organism: Aminipila luticellarii. Proteins placed by automatic annotation (unreviewed entries).

Member: phosphatidylglycerol--prolipoprotein diacylglyceryl transferase (EC 2.5.1.145). Genes: lgt (EQM06_08880, A0A410PWJ8)
  L-cysteinyl-[prolipoprotein] + a 1,2-diacyl-sn-glycero-3-phospho-(1'-sn-glycerol) = an S-1,2-diacyl-sn-glyceryl-L-cysteinyl-[prolipoprotein] + sn-glycerol 1-phosphate + H(+) [RHEA:56712]

Pathway: lipoprotein biosynthesis (diacylglyceryl transfer) (protein modification) in Aminipila luticellarii.
